Pathway: Glycine, serine and threonine metabolism - Pseudoalteromonas distincta
KEGG pathway pdv00260
Organism: Pseudoalteromonas distincta (Prokaryotes > Bacteria > other Gammaproteobacteria > Pseudoalteromonas)
Projected from a reference pathway through KEGG orthologs, so not all of it need apply to this organism.
Class: Metabolism > Amino acid metabolism

Threonine biosynthesis, aspartate => homoserine => threonine (module M00018, complete in this genome):
Step 1: L-Aspartate => 4-Phospho-L-aspartate. ATP + L-Aspartate <=> ADP + 4-Phospho-L-aspartate (R00480, EC 2.7.2.4). Catalysed by aspartate kinase: lysC (FFU37_08660), FFU37_12570; bifunctional aspartokinase / homoserine dehydrogenase 1: thrA (FFU37_11930); bifunctional aspartokinase / homoserine dehydrogenase 2: FFU37_00540.
Step 2: 4-Phospho-L-aspartate => L-Aspartate 4-semialdehyde. L-Aspartate 4-semialdehyde + Orthophosphate + NADP+ <=> 4-Phospho-L-aspartate + NADPH + H+ (R02291, EC 1.2.1.11). Catalysed by aspartate-semialdehyde dehydrogenase: FFU37_03645, asd (FFU37_17190).
Step 3: L-Aspartate 4-semialdehyde <=> L-Homoserine. L-Homoserine + NAD+ <=> L-Aspartate 4-semialdehyde + NADH + H+ (R01773, EC 1.1.1.3). Catalysed by bifunctional aspartokinase / homoserine dehydrogenase 1: thrA; bifunctional aspartokinase / homoserine dehydrogenase 2: FFU37_00540. Alternatively: L-Homoserine + NADP+ <=> L-Aspartate 4-semialdehyde + NADPH + H+ (R01775, EC 1.1.1.3). Catalysed by bifunctional aspartokinase / homoserine dehydrogenase 1: thrA; bifunctional aspartokinase / homoserine dehydrogenase 2: FFU37_00540.
Step 4: L-Homoserine => O-Phospho-L-homoserine. ATP + L-Homoserine <=> ADP + O-Phospho-L-homoserine (R01771, EC 2.7.1.39). Catalysed by homoserine kinase: thrB (FFU37_11925).
Step 5: O-Phospho-L-homoserine => L-Threonine. O-Phospho-L-homoserine + H2O <=> L-Threonine + Orthophosphate (R01466, EC 4.2.3.1). Catalysed by threonine synthase: thrC (FFU37_11920).

Serine biosynthesis, glycerate-3P => serine (module M00020, complete in this genome):
Step 1: 3-Phospho-D-glycerate <=> 3-Phosphonooxypyruvate. 3-Phospho-D-glycerate + NAD+ <=> 3-Phosphonooxypyruvate + NADH + H+ (R01513, EC 1.1.1.95). Catalysed by D-3-phosphoglycerate dehydrogenase / 2-oxoglutarate reductase: serA (FFU37_11580).
Step 2: 3-Phosphonooxypyruvate <=> O-Phospho-L-serine. O-Phospho-L-serine + 2-Oxoglutarate <=> 3-Phosphonooxypyruvate + L-Glutamate (R04173, EC 2.6.1.52). Catalysed by phosphoserine aminotransferase: serC (FFU37_06305).
Step 3: O-Phospho-L-serine => L-Serine. O-Phospho-L-serine + H2O <=> L-Serine + Orthophosphate (R00582, EC 3.1.3.3). Catalysed by phosphoserine phosphatase: serB (FFU37_02545).

Betaine biosynthesis, choline => betaine (module M00555, complete in this genome):
Step 1: Choline => Betaine aldehyde. Choline + Acceptor <=> Betaine aldehyde + Reduced acceptor (R01025, EC 1.1.99.1). Catalysed by choline dehydrogenase: betA (FFU37_20060).
Step 2: Betaine aldehyde => Betaine. Betaine aldehyde + NAD+ + H2O <=> Betaine + NADH + 2 H+ (R02565, EC 1.2.1.8). Catalysed by betaine-aldehyde dehydrogenase: betB (FFU37_20065). Alternatively: Betaine aldehyde + NADP+ + H2O <=> Betaine + NADPH + 2 H+ (R02566, EC 1.2.1.8). Catalysed by betaine-aldehyde dehydrogenase: betB.

Glycine cleavage system (module M00621, complete in this genome):
Step 1: Glycine + Lipoylprotein <=> [Protein]-S8-aminomethyldihydrolipoyllysine + CO2 (R03425, EC 1.4.4.2). Catalysed by glycine cleavage system P protein (glycine dehydrogenase): gcvP (FFU37_01915).
Step 2: [Protein]-S8-aminomethyldihydrolipoyllysine + Tetrahydrofolate <=> Dihydrolipoylprotein + 5,10-Methylenetetrahydrofolate + Ammonia (R04125, EC 2.1.2.10). Catalysed by glycine cleavage system T protein (aminomethyltransferase): gcvT (FFU37_01905).
Step 3: Dihydrolipoylprotein => Lipoylprotein. Dihydrolipoylprotein + NAD+ <=> Lipoylprotein + NADH + H+ (R03815, EC 1.8.1.4). Catalysed by dihydrolipoyl dehydrogenase: FFU37_03005, lpdA (FFU37_13385).
Step 4: From the substrate of step 2: Glycine + Tetrahydrofolate => Ammonia + 5,10-Methylenetetrahydrofolate. Glycine + Tetrahydrofolate + NAD+ <=> 5,10-Methylenetetrahydrofolate + Ammonia + CO2 + NADH + H+ (R01221, EC 1.4.1.27). Catalysed by glycine cleavage system P protein (glycine dehydrogenase): gcvP; dihydrolipoyl dehydrogenase: FFU37_03005, lpdA; glycine cleavage system T protein (aminomethyltransferase): gcvT; glycine cleavage system H protein: gcvH (FFU37_01910).

Further reactions:
Glycine <=> L-Serine. 5,10-Methylenetetrahydrofolate + Glycine + H2O <=> Tetrahydrofolate + L-Serine (R00945, EC 2.1.2.1). Catalysed by glycine hydroxymethyltransferase: FFU37_11915.
L-Serine => Pyruvate. L-Serine <=> Pyruvate + Ammonia (R00220, EC 4.3.1.17, 4.3.1.19). Catalysed by L-serine dehydratase: FFU37_09100; threonine dehydratase: ilvA (FFU37_00310).
L-Threonine <=> Glycine. L-Threonine <=> Glycine + Acetaldehyde (R00751, EC 4.1.2.48). Catalysed by threonine aldolase: ltaE (FFU37_19420).
Glycine <=> L-2-Amino-3-oxobutanoic acid. Acetyl-CoA + Glycine <=> CoA + L-2-Amino-3-oxobutanoic acid (R00371, EC 2.3.1.29). Catalysed by glycine C-acetyltransferase: FFU37_11710.
Glycine <=> L-Allothreonine. L-Allothreonine <=> Glycine + Acetaldehyde (R06171, EC 4.1.2.48). Catalysed by threonine aldolase: ltaE.
L-Threonine => 2-Oxobutanoate. L-Threonine <=> 2-Oxobutanoate + Ammonia (R00996, EC 4.3.1.19). Catalysed by threonine dehydratase: ilvA.
L-Threonine => L-2-Amino-3-oxobutanoic acid. L-Threonine + NAD+ <=> L-2-Amino-3-oxobutanoic acid + NADH + H+ (R01465, EC 1.1.1.103). Catalysed by threonine 3-dehydrogenase: FFU37_11705.
L-Serine => Phosphatidylserine. CDP-diacylglycerol + L-Serine <=> CMP + Phosphatidylserine (R01800, EC 2.7.8.8). Catalysed by CDP-diacylglycerol---serine O-phosphatidyltransferase: pssA (FFU37_07665).
L-Serine => L-Tryptophan. L-Serine + Indoleglycerol phosphate <=> L-Tryptophan + D-Glyceraldehyde 3-phosphate + H2O (R02722, EC 4.2.1.20). Catalysed by tryptophan synthase alpha chain: trpA (FFU37_05560); tryptophan synthase beta chain: trpB (FFU37_05565).
D-Glycerate <=> Hydroxypyruvate. D-Glycerate + NAD+ <=> Hydroxypyruvate + NADH + H+ (R01388, EC 1.1.1.29, 1.1.1.81). Catalysed by glycerate dehydrogenase: FFU37_13070; glyoxylate/hydroxypyruvate reductase: FFU37_10670.
D-Glycerate <=> Hydroxypyruvate. D-Glycerate + NADP+ <=> Hydroxypyruvate + NADPH + H+ (R01392, EC 1.1.1.79, 1.1.1.81). Catalysed by glyoxylate/hydroxypyruvate reductase: FFU37_10670.
D-Glycerate => 3-Phospho-D-glycerate. ATP + D-Glycerate <=> ADP + 3-Phospho-D-glycerate (R01514, EC 2.7.1.31). Catalysed by D-glycerate 3-kinase: FFU37_19905.
D-Glycerate => 2-Phospho-D-glycerate. D-Glycerate + ATP <=> 2-Phospho-D-glycerate + ADP (R08572, EC 2.7.1.165). Catalysed by glycerate 2-kinase: FFU37_13235.
2-Phospho-D-glycerate <=> 3-Phospho-D-glycerate (R01518, EC 5.4.2.12). Catalysed by 2,3-bisphosphoglycerate-independent phosphoglycerate mutase: gpmM (FFU37_13500).

Modules complete in this genome:
Serine biosynthesis, glycerate-3P => serine (M00020)
Threonine biosynthesis, aspartate => homoserine => threonine (M00018)
Betaine biosynthesis, choline => betaine (M00555)
Glycine cleavage system (M00621)
